Organism: Corynebacterium urogenitale. Proteins placed by automatic annotation (unreviewed entries).

Sub-pathway: 1,4-dihydroxy-2-naphthoate from chorismate
Step 2 of 7: 2-succinyl-5-enolpyruvyl-6-hydroxy-3-cyclohexene-1-carboxylic-acid synthase (EC 2.2.1.9). Genes: menD (CUROG_09070, A0A5J6Z7W5)
  isochorismate + 2-oxoglutarate + H(+) = 5-enolpyruvoyl-6-hydroxy-2-succinyl-cyclohex-3-ene-1-carboxylate + CO2 [RHEA:25593]
Step 6 of 7: 1,4-dihydroxy-2-naphthoyl-CoA synthase (EC 4.1.3.36). Genes: menB (CUROG_09085, A0A5J6ZA59)
  2-succinylbenzoyl-CoA + H(+) = 1,4-dihydroxy-2-naphthoyl-CoA + H2O [RHEA:26562]

Pathway: 1,4-dihydroxy-2-naphthoate biosynthesis (quinol/quinone metabolism) in Corynebacterium urogenitale.
